Siroheme biosynthesis in Actinomadura macrotermitis

Class: Porphyrin-containing compound metabolism. Proteins placed by automatic annotation (unreviewed entries).

Sub-pathway: sirohydrochlorin from precorrin-2
Step 1 of 1: precorrin-2 dehydrogenase (EC 1.3.1.76). Genes: cysG_2 (ACRB68_44640, A0A7K0BZ63)
  precorrin-2 + NAD(+) = sirohydrochlorin + NADH + 2 H(+) [RHEA:15613]
